Organism: Beta vulgaris subsp. vulgaris
Source: MapMan bin assignment (MapMan store resource 534)

Genes assigned to this bin (1):
- bv7_178950_symq

MapMan bin: Protein modification > glycosylation > N-linked glycosylation > DPMS dolichol-phosphate-mannose synthase complex > membrane-anchor component DPMS3
Identifier: 18.1.1.2.3
Parent bin: Protein modification > glycosylation > N-linked glycosylation > DPMS dolichol-phosphate-mannose synthase complex
